IMP biosynthesis via salvage pathway in Letharia columbiana

Class: Purine metabolism. Proteins placed by automatic annotation (unreviewed entries).

Other members. Genes: HO173_005324 (A0A8H6FXF1)
